Organism: Mus musculus (translated from human by orthology)

Regulation collected from pathway and interaction resources:
1. Chuk activates (majority of sources) or inhibits [this gene product] [CancerCellMap, HINT, HPRD, KEGG, Macrophage, NCI-PID, NetPath, PhosphoPoint, PhosphoSite, REACH, RLIMS-P, SIGNOR, SPIKE, Sparser, Wang, iPTMnet, phosphoELM; PMID 14743216, 16651533, 18617892, 15310758, 11239468, 11520989, 12387745, 15145317, 15214841, 15218526, 15371334, 16285893, 16793322, 16970925, 17072322, 17561400, 15140882, 22388891, 11687592, 15084608, 26462035, 26999213, 28829404, 29907126, 33020446, 17145710]
2. Bcl3 (B-cell lymphoma 3 protein homolog) activates [this gene product] [BioGRID, HINT, HPRD, InnateDB, Macrophage, SIGNOR, SPIKE; PMID 28689659, 8453667, 30833792, 11707390, 17962807, 12808109, 16108830, 10362352, 10453354, 14668329, 15371334, 15465827, 16513645, 17072322, 17349209, 9405619, 16713561, 17183360]
3. Map3k14 (Mitogen-activated protein kinase kinase kinase 14) activates (majority of sources) or inhibits [this gene product] [BioGRID, CancerCellMap, HINT, HPRD, InnateDB, NCI-PID, NetPath, PhosphoNetworks, PhosphoPoint, PhosphoSite, REACH, SIGNOR, SPIKE, Wang, dbPTM, iPTMnet, phosphoELM; PMID 11239468, 14743216, 30833792, 32707033, 15994789, 11687592, 15140882, 27121163, 17145710]
4. Btrc (F-box/WD repeat-containing protein 1A) inhibits [this gene product] [BioGRID, HINT, HPRD, InnateDB, SPIKE, Wang; PMID 11994270, 18617892, 14676825, 14743216, 16303288, 17145710]
5. Gsk3b (Glycogen synthase kinase-3 beta) inhibits [this gene product] [HPRD, PhosphoSite, REACH, RLIMS-P, SIGNOR, Sparser, iPTMnet, phosphoELM; PMID 20513428, 22864569, 22435546, 26999213]
6. Fbxw11 (F-box/WD repeat-containing protein 11) activates [this gene product] [HINT, SPIKE, Wang; PMID 14743216, 28004927, 17145710]
7. Fbxw7 inhibits [this gene product] [NetPath, SIGNOR, SPIKE; PMID 14743216, 22388891, 17145710]
8. Map3k8 (Mitogen-activated protein kinase kinase kinase 8) acts on [this gene product] [CancerCellMap, HINT, HPRD, NetPath, PhosphoPoint, SPIKE; PMID 14743216, 25852190, 17145710]
9. Prkdc (DNA-dependent protein kinase catalytic subunit) acts on [this gene product] [NetworKIN, PhosphoPoint, SPIKE; PMID 17570479, 14743216, 17145710]
10. Ikbkb acts on [this gene product] [HPRD, NetPath, PhosphoPoint, SPIKE, Wang; PMID 14743216, 17145710]
11. Mylk2 (Myosin light chain kinase 2, skeletal/cardiac muscle) acts on [this gene product] [PhosphoPoint, SPIKE; PMID 14743216, 17145710]
12. Skp1 (S-phase kinase-associated protein 1) activates [this gene product] [SPIKE, Wang; PMID 14743216, 17145710]
13. Ikbke (Inhibitor of nuclear factor kappa-B kinase subunit epsilon) acts on [this gene product] [InnateDB, Macrophage; PMID 17003035]
14. Myc (Myc proto-oncogene protein) inhibits [this gene product] [SPIKE; PMID 17093053]
15. Nkrf (NF-kappa-B-repressing factor) inhibits [this gene product] [HPRD, SPIKE; PMID 10562553]
16. Rbx1 (E3 ubiquitin-protein ligase RBX1) activates [this gene product] [SIGNOR; PMID 14676825]
17. Tlx1 acts on [this gene product] [SPIKE; PMID 15384172]
18. Tp53 (Cellular tumor antigen p53) activates [this gene product] [SIGNOR; PMID 16990795]
19. Tsc22d3 (TSC22 domain family protein 3) inhibits [this gene product] [HPRD, SIGNOR; PMID 11468175]
20. Signalling regulators without a cited paper, each activates [this gene product]: Cul1, Fbxl5, Fbxo15, Fbxo31, Fbxo6 [Wang]
21. Rela (Transcription factor p65) induces transcription of [this gene product] [ARACNe-GTEx, ExTRI, FANTOM4, HOCOMOCO, KEGG, ReMap, RegNetwork, TRED, DoRothEA confidence A; PMID 15755876, 7541912, 9056676, 9528780]
22. Notch1 (Neurogenic locus notch homolog protein 1) induces transcription of [this gene product] [SIGNOR, TFactS; PMID 11115605, 9528780]
23. Rbpj (Recombining binding protein suppressor of hairless) induces transcription of [this gene product] [ExTRI, SIGNOR, TFactS, DoRothEA confidence D; PMID 11115605, 9528780]
24. Aip (AH receptor-interacting protein) represses transcription of [this gene product] [TRRUST; PMID 21984905]
25. Jun (Transcription factor Jun) induces transcription of [this gene product] [RegNetwork, TRED, TRRUST, DoRothEA confidence A; PMID 7541912]
26. Nfkb1 (Nuclear factor NF-kappa-B p105 subunit) induces transcription of [this gene product] [ARACNe-GTEx, ENCODE-proximal, ExTRI, JASPAR, KEGG, DoRothEA confidence B; PMID 9056676]
27. Sp1 induces transcription of [this gene product] [RegNetwork, TRED, TRRUST, DoRothEA confidence A; PMID 7541912]
28. Transcription factors without a cited paper, each regulates transcription of [this gene product]: E2f4 [PAZAR, RegNetwork, TRED, DoRothEA confidence A]
29. Phosphorylation at Ser99 by Chuk [NCI-PID, PhosphoSite, REACH, Sparser; PMID 11239468, 11687592, 15140882, 26999213]
30. Phosphorylation at Ser108 by Chuk [NCI-PID, PhosphoSite, REACH; PMID 11239468, 11687592, 15140882, 26999213]
31. Phosphorylation at Ser115 by Chuk [NCI-PID, PhosphoSite, REACH; PMID 11239468, 11687592, 15140882, 26999213]
32. Phosphorylation at Ser123 by Chuk [NCI-PID, PhosphoSite, REACH; PMID 11239468, 11687592, 15140882, 26999213]
33. Phosphorylation at Ser222 by Gsk3b [HPRD, PhosphoSite, REACH, RLIMS-P, Sparser, phosphoELM; PMID 20513428]
34. Phosphorylation at Ser707 by Gsk3b [PhosphoSite, REACH, SIGNOR; PMID 26999213]
35. Phosphorylation at Ser711 by Gsk3b [PhosphoSite, REACH, SIGNOR; PMID 26999213]
36. Phosphorylation at Ser865 by Chuk [NCI-PID, PhosphoSite, REACH, SIGNOR, Sparser; PMID 11239468, 11687592, 15084608, 15140882, 22388891, 26462035, 28829404, 29907126]; Map3k14 [HPRD, KEA, NCI-PID, PhosphoNetworks, PhosphoSite, REACH, SIGNOR, dbPTM, phosphoELM; PMID 11239468, 11687592, 15140882, 27121163]; Chuk [SIGNOR; PMID 15084608]
37. Phosphorylation at Ser869 by Map3k14 [KEA, SIGNOR; PMID 11239468]; Chuk [SIGNOR; PMID 15084608]
38. Phosphorylation at Ser871 by Chuk [KEA, NCI-PID, PhosphoSite, REACH, RLIMS-P, SIGNOR, Sparser; PMID 15310758, 11239468, 11687592, 15084608, 15140882, 22388891, 26462035, 28829404]; Map3k14 [HPRD, KEA, NCI-PID, PhosphoNetworks, PhosphoSite, SIGNOR, dbPTM, phosphoELM; PMID 11239468, 11687592, 15140882]
39. Binding partners, no direction known: Glg1 [HPRD, NetPath, SPIKE, Wang; PMID 14743216, 17145710]; Gtf2i [CancerCellMap, HPRD, NetPath, SPIKE, Wang; PMID 14743216, 17145710]; Hey1 [KEGG]; Ikbkg [HPRD, NetPath, SPIKE, Wang; PMID 14743216, 17145710]; Nfkb1 [CancerCellMap, HINT, HPRD, InnateDB, IntAct, Lit-BM-17, Macrophage, NetPath, SPIKE, Wang; PMID 14743216, 15660126, 35271311, 12709443, 15169888, 17292587, 17548614, 17855547, 25225662, 9315679, 21988832, 17962807, 25609649, 16970925, 17254973, 9681829, 17145710]; [this gene product] [HINT, HPRD, InnateDB, NetPath; PMID 14743216, 36779700, 9384586, 17962807, 18321863, 20126461, 8152812]; Nfkbia [CancerCellMap, HINT, HPRD, IntAct, Macrophage, NetPath, SPIKE; PMID 14743216, 33961781, 35271311, 15145317, 15371334, 17145710]; Nfkbib [CancerCellMap, HINT, HPRD, IntAct, Macrophage, NetPath, SPIKE, Wang; PMID 14743216, 33961781, 11571291, 15145317, 17145710]; Nfkbie [CancerCellMap, HINT, HPRD, InnateDB, Lit-BM-17, NetPath, SPIKE, Wang; PMID 9315679, 14743216, 9135156, 17145710]; Psmd11 [HPRD, InnateDB, SPIKE; PMID 12185077, 14743216, 17145710]; Rabgap1l [KEGG]; Rel [CancerCellMap, HINT, HPRD, InnateDB, IntAct, Macrophage, NetPath, SPIKE, Wang; PMID 14743216, 8152812, 33961781, 35271311, 17962807, 16108830, 17548614, 15371334, 16970925, 17303919, 15140884, 17145710]; Rela [BioGRID, CancerCellMap, HINT, HPRD, InnateDB, Macrophage, NetPath, SPIKE, Wang; PMID 16009713, 16940413, 14743216, 8152812, 35271311, 8413211, 17962807, 12927781, 16108830, 17003035, 17292587, 17548614, 17855547, 25225662, 15145317, 15371334, 16970925, 17254973, 17303919, 9681829, 17145710]; Rpl30 [HPRD, NetPath, SPIKE, Wang; PMID 14743216]; Rpl6 [CancerCellMap, HPRD, NetPath, SPIKE, Wang; PMID 14743216, 17145710]; Rps13 [HPRD, NetPath, SPIKE, Wang; PMID 14743216, 17145710]; Sec16a [NetPath, SPIKE; PMID 14743216, 17145710]; Tnip2 [CancerCellMap, HPRD, NetPath, SPIKE, Wang; PMID 14743216, 17145710]; Ubc [HINT, SPIKE; PMID 14743216, 18617892]; Usp2 [CancerCellMap, HPRD, NetPath, SPIKE, Wang; PMID 14743216]

Target: Nfkb2
Identifier: Q9WTK5
Protein name: Nuclear factor NF-kappa-B p100 subunit